Pathway: Longevity regulating pathway - multiple species - Myotis daubentonii (Daubenton's bat)
KEGG pathway mdt04213
Organism: Myotis daubentonii (Daubenton's bat) (Eukaryotes > Animals > Mammals > Chiroptera)
The steps and any description are KEGG's general ones. This genome's genes are matched to them by orthology.
Class: Organismal Systems > Aging

Aging is a complex process of accumulation of molecular, cellular, and organ damage, leading to loss of function and increased vulnerability to disease and death. Despite the complexity of aging, recent work has shown that dietary restriction (DR) and genetic down-regulation of nutrient-sensing pathways, namely IIS (insulin/insulin-like growth factor signalling) and TOR (target-of- rapamycin) can substantially increase healthy life span of laboratory model organisms. These nutrient signaling pathways are conserved in various organisms. In worms, flies, and mammals, DR reduces signalling through IIS/TOR pathways, deactivating the PI3K/Akt/TOR intracellular signalling cascade and consequently activating the antiaging FOXO family transcription factor(s). In yeast, the effects of DR on life- span extension are associated with reduced activities of the TOR/Sch9 and Ras/PKA pathways and require the serine-threonine kinase Rim15 and transcription factors Gis1 and Msn2/4. These transcription factors (FOXO, DAF-16, Gis1, and Msn2/4) transactivate genes involved in resistance to oxidative stress, energy metabolism, DNA damage repair, glucose metabolism, autophagy and protection of proteins by chaperones.

## Interactions and regulation (reference wiring, genes placed by orthology)
INS group (INS, 132241847 [INS], 132241978 [INS], 132241979 [INS], 132242351 [INS], 132242352 [INS]) activates INSR.
INSR activates IRS1/IRS2/IRS4.
IRS1/IRS2/IRS4 activates PIK3CB group (PIK3CB, PIK3CA, PIK3CD, PIK3R3, PIK3R1, PIK3R2).
PIK3CB group activates Phosphatidylinositol-3,4,5-trisphosphate.
Phosphatidylinositol-3,4,5-trisphosphate activates AKT2 group (AKT2, AKT3, AKT1, 132234607 [AKT]).
AKT2 group activates ADCY1 group (ADCY1, ADCY2, ADCY3, ADCY4, ADCY5, ADCY6, ADCY7, ADCY8, ADCY9).
AKT2 group inhibits FOXO1/FOXO3 by phosphorylation.
AKT2 group activates MTOR/RPTOR/AKT1S1 by phosphorylation.
AKT2 group indirectly activates PRKAA2 group (PRKAA2, PRKAA1, PRKAB2, PRKAB1, PRKAG1, PRKAG3, PRKAG2).
ADCY1 group activates 3',5'-Cyclic AMP.
3',5'-Cyclic AMP activates PRKACB/PRKACA.
PRKACB/PRKACA inhibits FOXO1/FOXO3 by phosphorylation.
FOXO1/FOXO3 induces expression of SOD2, CAT and ATG5.
PRKAA2 group inhibits MTOR/RPTOR/AKT1S1.
MTOR/RPTOR/AKT1S1 activates RPS6KB2/132228678 [RPS6KB]/132228679 [RPS6KB] by phosphorylation.
IGF1 activates IGF1R.
IGF1R activates HRAS/KRAS/NRAS.
HRAS/KRAS/NRAS activates PIK3CB group.
IGF1 group (INS, IGF1, 132241847 [INS], 132241978 [INS], 132241979 [INS], 132242351 [INS], 132242352 [INS]) activates IGF1R.
IGF1R activates IRS1 and PIK3CB group.
IRS1 activates PIK3CB group.
AKT2 group inhibits FOXO3 by phosphorylation.
AKT2 group activates MTOR/RPTOR by phosphorylation.
FOXO3 induces expression of SOD2/SOD1 and HSPA8 group (HSPA8, HSPA1A, HSPA1B, CRYAB, 132215552 [HSPA1_6_8], 132215788 [HSPA1_6_8], 132237693 [HSPA1_6_8]).
MTOR/RPTOR activates RPS6KB2/132228678 [RPS6KB]/132228679 [RPS6KB] by phosphorylation.
MTOR/RPTOR inhibits EIF4EBP2.
EIF4EBP2 induces expression of SOD2/SOD1 and HSPA8 group.
SIRT1 activates FOXO1/FOXO3.
PRKAA2 group inhibits MTOR/RPTOR.
HDAC1/HDAC2/132241130 [HDAC1_2] indirectly inhibits SIRT1.
INSR activates IRS1 and PIK3CB/PIK3CA/PIK3CD.
IRS1 activates PIK3CB/PIK3CA/PIK3CD.
PIK3CB/PIK3CA/PIK3CD activates Phosphatidylinositol-3,4,5-trisphosphate.
RPS6KB2/132228678 [RPS6KB]/132228679 [RPS6KB] inhibits FOXA2.
FOXA2 induces expression of SOD2 and CAT.
FOXO3 induces expression of SOD2 and CAT.
SIRT1 activates FOXO3.

## Genes
PIK3CB (132215517): phosphatidylinositol 4,5-bisphosphate 3-kinase catalytic subunit beta isoform isoform X1 [K00922; EC 2.7.1.153]
PIK3CA (132230128): phosphatidylinositol 4,5-bisphosphate 3-kinase catalytic subunit alpha isoform isoform X1 [K00922; EC 2.7.1.153]
PIK3CD (132231710): phosphatidylinositol 4,5-bisphosphate 3-kinase catalytic subunit delta isoform isoform X1 [K00922; EC 2.7.1.153]
PIK3R3 (132231240): phosphatidylinositol 3-kinase regulatory subunit gamma isoform X1 [K02649]
PIK3R1 (132233575): phosphatidylinositol 3-kinase regulatory subunit alpha isoform X1 [K02649]
PIK3R2 (132234815): phosphatidylinositol 3-kinase regulatory subunit beta [K02649]
HRAS (132241831): GTPase HRas isoform X1 [K02833]
132215552: heat shock 70kDa protein 1/6/8 [K03283]
132215788: heat shock 70kDa protein 1/6/8 [K03283]
HSPA8 (132222009): heat shock cognate 71 kDa protein [K03283]
132237693: heat shock 70kDa protein 1/6/8 [K03283]
HSPA1A (132237695): heat shock 70kDa protein 1/6/8 [K03283]
HSPA1B (132237696): heat shock 70kDa protein 1/6/8 [K03283]
CLPB (132240836): ATP-dependent Clp protease ATP-binding subunit ClpB [K03695]
CAT (132241272): catalase [K03781; EC 1.11.1.6]
PRKACB (132230901): cAMP-dependent protein kinase catalytic subunit beta isoform X1 [K04345; EC 2.7.11.11]
PRKACA (132234959): cAMP-dependent protein kinase catalytic subunit alpha [K04345; EC 2.7.11.11]
AKT2 (132216889): RAC-beta serine/threonine-protein kinase [K04456; EC 2.7.11.1]
AKT3 (132222407): RAC-gamma serine/threonine-protein kinase isoform X1 [K04456; EC 2.7.11.1]
AKT1 (132228444): LOW QUALITY PROTEIN: RAC-alpha serine/threonine-protein kinase [K04456; EC 2.7.11.1]
132234607: RAC serine/threonine-protein kinase [K04456; EC 2.7.11.1]
INS (132241616): insulin [K04526]
132241847: insulin [K04526]
132241978: insulin [K04526]
132241979: insulin [K04526]
132242351: insulin [K04526]
132242352: insulin [K04526]
INSR (132234623): insulin receptor isoform X1 [K04527; EC 2.7.10.1]
SOD2 (132236730): superoxide dismutase, Fe-Mn family [K04564; EC 1.15.1.1]
SOD1 (132229827): superoxide dismutase, Cu-Zn family [K04565; EC 1.15.1.1]
132228678: LOW QUALITY PROTEIN: ribosomal protein S6 kinase beta-2-like [K04688; EC 2.7.11.1]
132228679: LOW QUALITY PROTEIN: ribosomal protein S6 kinase beta-2-like [K04688; EC 2.7.11.1]
RPS6KB2 (132241334): ribosomal protein S6 kinase beta-2 isoform X1 [K04688; EC 2.7.11.1]
IGF1R (132222850): insulin-like growth factor 1 receptor isoform X1 [K05087; EC 2.7.10.1]
IGF1 (132227107): insulin-like growth factor I isoform X1 [K05459]
HDAC1 (132231369): histone deacetylase 1/2 [K06067; EC 3.5.1.98]
HDAC2 (132236977): histone deacetylase 1/2 [K06067; EC 3.5.1.98]
132241130: histone deacetylase 1/2 [K06067; EC 3.5.1.98]
IRS2 (132228536): insulin receptor substrate 2 [K07187]
PRKAA2 (132231023): 5'-AMP-activated protein kinase, catalytic alpha subunit [K07198; EC 2.7.11.31]
PRKAA1 (132233733): 5'-AMP-activated protein kinase, catalytic alpha subunit [K07198; EC 2.7.11.31]
PRKAB2 (132220925): 5'-AMP-activated protein kinase, regulatory beta subunit [K07199]
PRKAB1 (132221941): 5'-AMP-activated protein kinase, regulatory beta subunit [K07199]
PRKAG1 (132227537): 5'-AMP-activated protein kinase, regulatory gamma subunit [K07200]
PRKAG3 (132238243): 5'-AMP-activated protein kinase, regulatory gamma subunit [K07200]
PRKAG2 (132242601): 5'-AMP-activated protein kinase, regulatory gamma subunit [K07200]
FOXO1 (132228314): forkhead box protein O1 [K07201]
MTOR (132231688): serine/threonine-protein kinase mTOR [K07203; EC 2.7.11.1]
RPTOR (132219190): regulatory associated protein of mTOR [K07204]
KRAS (132227384): GTPase KRas isoform X1 [K07827]
NRAS (132221210): GTPase NRas [K07828]
FOXA2 (132239295): forkhead box protein A2, hepatocyte nuclear factor 3-beta [K08035]
ADCY1 (132211234): adenylate cyclase type 1 [K08041; EC 4.6.1.1]
ADCY2 (132233655): adenylate cyclase type 2 isoform X1 [K08042; EC 4.6.1.1]
ADCY3 (132213586): adenylate cyclase type 3 isoform X1 [K08043; EC 4.6.1.1]
ADCY4 (132241024): adenylate cyclase type 4 isoform X1 [K08044; EC 4.6.1.1]
ADCY5 (132230329): adenylate cyclase type 5 [K08045; EC 4.6.1.1]
ADCY6 (132227516): adenylate cyclase type 6 isoform X1 [K08046; EC 4.6.1.1]
ADCY7 (132217592): adenylate cyclase type 7 isoform X1 [K08047; EC 4.6.1.1]
ADCY8 (132219755): adenylate cyclase type 8 isoform X1 [K08048; EC 4.6.1.1]
ADCY9 (132233026): adenylate cyclase type 9 isoform X1 [K08049; EC 4.6.1.1]
ATG5 (132237036): autophagy protein 5 isoform X1 [K08339]
FOXO3 (132237018): forkhead box protein O3 [K09408]
CRYAB (132240542): crystallin, alpha B [K09542]
SIRT1 (132214918): NAD-dependent protein deacetylase sirtuin 1 [K11411; EC 2.3.1.286]
IRS1 (132238297): insulin receptor substrate 1 [K16172]
AKT1S1 (132216220): proline-rich AKT1 substrate 1 [K16184]
IRS4 (132224716): insulin receptor substrate 4 [K17446]
EIF4EBP2 (132214871): (RefSeq) eukaryotic translation initiation factor 4E-binding protein 2 [K18644]
